# mRNA surveillance pathway - Folsomia candida
KEGG pathway fcd03015
Organism: Folsomia candida (Eukaryotes > Animals > other Arthropods > Springtails)
Derived from the reference map by orthology, which does not show that the pathway is active here.
Class: Genetic Information Processing > Translation

The mRNA surveillance pathway is a quality control mechanism that detects and degrades abnormal mRNAs. These pathways include nonsense-mediated mRNA decay (NMD), nonstop mRNA decay (NSD), and no-go decay (NGD). NMD is a mechanism that eliminates mRNAs containing premature translation-termination codons (PTCs). In vertebrates, PTCs trigger efficient NMD when located upstream of an exon junction complex (EJC). Upf3, together with Upf1 and Upf2, may signal the presence of the PTC to the 5'end of the transcript, resulting in decapping and rapid exonucleolytic digestion of the mRNA. In the NSD pathway, which targets mRNAs lacking termination codons, the ribosome is believed to translate through the 3' untranslated region and stall at the end of the poly(A) tail. NSD involves an eRF3-like protein, Ski7p, which is hypothesized to bind the empty A site of the ribosome and recruit the exosome to degrade the mRNA from the 3' end. NGD targets mRNAs with stalls in translation elongation for endonucleolytic cleavage in a process involving the Dom34 and Hbs1 proteins.

Interactions and regulation (reference wiring, genes placed by orthology)
* Cbp80 binds Cbp20.
* Cpsf5 binds 110850719 [CPSF6_7].
* cbc binds 110860718 [PCF11].
* The complex of 110847933 [FIP1L1] + Cpsf73 + CPSF1 + Clp binds the complex of Wdr33 + 110841723 [WDR82] group (110841723 [WDR82], 110843878 [WDR82], 110861500 [WDR82], 110861794 [WDR82]) + 110846795 [PPP1C] group (110846795 [PPP1C], 110848054 [PPP1C], 110848297 [PPP1C], 110850710 [PPP1C], 110856373 [PPP1C]) + Ssu72.
* 110856155 [NXF] binds Nxt1.
* Sym binds the complex of CstF50 + CstF64 + su(f).
* 110858559 [ETF1] binds Upf2.
* Upf2 binds eRF3.
* eRF3 binds pAbp.
* 110861757 [SMG1] binds mts group (mts, tws, wdb, wrd, Pp2A-29B, 110842304 [PPP2R3], 110853226 [PPP2R3], 110861813 [PPP2R3], 110853764 [PPP2R5]).
* mts group binds Smg5.
* HBS1 binds pelo.

Genes
* Rnmt (110860757): mRNA cap guanine-N7 methyltransferase-like [K00565; EC 2.1.1.56]
* 110858559: eukaryotic peptide chain release factor subunit 1-like [K03265]
* eRF3 (110848799): peptide chain release factor subunit 3 [K03267]
* Pp2A-29B (110842906): serine/threonine-protein phosphatase 2A 65 kDa regulatory subunit A alpha isoform-like [K03456]
* tws (110858036): protein phosphatase PP2A 55 kDa regulatory subunit-like isoform X1 [K04354]
* mts (110842354): serine/threonine-protein phosphatase 2A catalytic subunit beta isoform [K04382; EC 3.1.3.16]
* Sym (110845229): symplekin [K06100]
* 110846795: serine/threonine-protein phosphatase PP1-alpha catalytic subunit-like [K06269; EC 3.1.3.16]
* 110848054: serine/threonine-protein phosphatase PP1-beta catalytic subunit [K06269; EC 3.1.3.16]
* 110848297: serine/threonine-protein phosphatase PP1-like [K06269; EC 3.1.3.16]
* 110850710: serine/threonine-protein phosphatase alpha-2 isoform [K06269; EC 3.1.3.16]
* 110856373: serine/threonine-protein phosphatase PP1-beta catalytic subunit-like [K06269; EC 3.1.3.16]
* pelo (110850597): protein pelota [K06965]
* 110861757: uncharacterized protein LOC110861757 [K08873; EC 2.7.11.1]
* Smg5 (110844083): protein SMG5 [K11125]
* 110842304: uncharacterized protein LOC110842304 isoform X1 [K11583]
* 110853226: serine/threonine-protein phosphatase 2A regulatory subunit B'' subunit gamma-like [K11583]
* 110861813: serine/threonine-protein phosphatase 2A regulatory subunit B'' subunit gamma-like [K11583]
* wdb (110842780): serine/threonine-protein phosphatase 2A 56 kDa regulatory subunit epsilon isoform-like isoform X1 [K11584]
* 110853764: serine/threonine-protein phosphatase 2A 56 kDa regulatory subunit gamma isoform-like [K11584]
* wrd (110859427): serine/threonine-protein phosphatase 2A 56 kDa regulatory subunit gamma isoform-like [K11584]
* Hel25E (110854389): ATP-dependent RNA helicase WM6-like [K12812; EC 5.6.2.7]
* 110856682: RNA-binding protein 8A [K12876]
* mago (110844133): protein mago nashi [K12877]
* 110843793: THO complex subunit 4 [K12881]
* Cbp80 (110842483): nuclear cap-binding protein subunit 1 [K12882]
* Cbp20 (110853670): nuclear cap-binding protein subunit 2 [K12883]
* 110842767: eukaryotic initiation factor 4A-III [K13025; EC 5.6.2.7]
* 110861051: eukaryotic initiation factor 4A-III-like [K13025; EC 5.6.2.7]
* caz (110849539): RNA-binding protein FUS [K13098]
* Pnn (110859184): pinin [K13114]
* pAbp (110847932): polyadenylate-binding protein [K13126]
* 110854234: serine/arginine repetitive matrix protein 1 [K13171]
* 110856155: nuclear RNA export factor [K14284]
* Nxt1 (110842843): NTF2-related export protein 1/2 [K14285]
* Pym (110862191): partner of Y14 and mago [K14294]
* 110857639: protein CASC3 [K14323]
* Bin1 (110849956): histone deacetylase complex subunit SAP18-like [K14324]
* 110862624: RNA-binding protein with serine-rich domain 1 [K14325]
* Upf2 (110863420): regulator of nonsense transcripts 2 [K14327]
* hrg (110845160): poly(A) polymerase type 3-like isoform X1 [K14376; EC 2.7.7.19]
* Pabp2 (110842469): polyadenylate-binding protein 2 [K14396]
* Cpsf5 (110850715): cleavage and polyadenylation specificity factor subunit 5 [K14397]
* 110850719: cleavage and polyadenylation specificity factor subunit CG7185-like isoform X1 [K14398]
* cbc (110852753): protein CLP1 homolog [K14399; EC 2.7.1.78]
* 110860718: pre-mRNA cleavage complex 2 protein Pcf11 [K14400]
* CPSF1 (110857019): cleavage and polyadenylation specificity factor subunit 1 [K14401]
* Cpsf73 (110859727): cleavage and polyadenylation specificity factor subunit 3 [K14403; EC 3.1.27.-]
* Clp (110848086): cleavage and polyadenylation specificity factor subunit 4 [K14404]
* 110847933: pre-mRNA 3'-end-processing factor FIP1 [K14405]
* CstF50 (110852310): cleavage stimulation factor subunit 1 [K14406]
* CstF64 (110848422): cleavage stimulation factor subunit 2 [K14407]
* su(f) (110843601): cleavage stimulation factor subunit 3 [K14408]
* HBS1 (110856361): elongation factor 1 alpha-like protein [K14416]
* 110841723: WD repeat-containing protein 82-like isoform X1 [K14962]
* 110843878: uncharacterized protein LOC110843878 [K14962]
* 110861500: WD repeat-containing protein 82-like [K14962]
* 110861794: WD repeat-containing protein 82-like [K14962]
* Wdr33 (110847273): polyadenylation factor subunit 2 [K15542]
* Ssu72 (110844462): RNA polymerase II subunit A C-terminal domain phosphatase SSU72-like [K15544; EC 3.1.3.16]
* Dbp80 (110852456): ATP-dependent RNA helicase DDX19A-like [K18655; EC 5.6.2.7]
* 110853814: nucleoporin GLE1 [K18723]
* 110852457: TAR DNA-binding protein 43 [K23600]
